Organism: Bos taurus
Source: TargetScanHuman 8.0
Method: default predictions from seed matches in 3' UTRs; a lower score predicts stronger repression; sites lie in this species' sequence aligned to the human 3' UTR, and genes are matched by the human symbol

Cumulative weighted context++ score -0.4 or lower (32):
GOT2, LCOR, ZBTB34, CAMK2D, CCDC50, H2AZ2, SCAPER, APLP2, CSRNP2, DPY30, AKIRIN2, ARX, TBX1, GDF10, LRFN5, TMPO, ATL2, MEIS2, TMED10, EBF1, CKB, SRSF4, CDH18, EIF4G2, PPP2CA,
KBTBD2, NRAS, TGIF1, HTR7, AP1S2, C3H1orf52, CDH20

Score from -0.4 to -0.2 (92):
- NR5A2 (nuclear receptor subfamily 5 group A member 2)
- FOS (Fos proto-oncogene, AP-1 transcription factor subunit)
- DUSP19 (dual specificity phosphatase 19)
- ATP2B2 (ATPase plasma membrane Ca2+ transporting 2)
- ETS1 (ETS proto-oncogene 1, transcription factor)
- PAK7
- IQCJ-SCHIP1
- AEBP2 (AE binding protein 2)
- KPNA4 (karyopherin subunit alpha 4)
- SLC25A3 (solute carrier family 25 member 3)
- DENR (density regulated re-initiation and release factor)
- TET3 (tet methylcytosine dioxygenase 3)
- EOMES (eomesodermin)
- ROBO1 (roundabout guidance receptor 1)
- SOCS2 (suppressor of cytokine signaling 2)
- BAZ2B (bromodomain adjacent to zinc finger domain 2B)
- KDM3B (lysine demethylase 3B)
- ZEB1 (zinc finger E-box binding homeobox 1)
- USP13 (ubiquitin specific peptidase 13)
- SCN1A (sodium voltage-gated channel alpha subunit 1)
- FBN2 (fibrillin 2)
- DCX (doublecortin)
- PDE3A (phosphodiesterase 3A)
- RSPRY1 (ring finger and SPRY domain containing 1)
- PRKD3 (protein kinase D3)
- DNAJC5 (DnaJ heat shock protein family (Hsp40) member C5)
- PPARGC1B (PPARG coactivator 1 beta)
- SYT14 (synaptotagmin 14)
- RP1-170O19.20
- RASGRF1 (Ras protein specific guanine nucleotide releasing factor 1)
- GTF2I (general transcription factor IIi)
- TAF13 (TATA-box binding protein associated factor 13)
- NRK (Nik related kinase)
- SPOCK1 (SPARC (osteonectin), cwcv and kazal like domains proteoglycan 1)
- PBXIP1 (PBX homeobox interacting protein 1)
- ZFAND3 (zinc finger AN1-type containing 3)
- PURA (purine rich element binding protein A)
- FBXO28 (F-box protein 28)
- ZRANB2 (zinc finger RANBP2-type containing 2)
- PTPRU (protein tyrosine phosphatase receptor type U)
- SSX2IP (SSX family member 2 interacting protein)
- PIEZO1 (piezo type mechanosensitive ion channel component 1)
- KIF13A (kinesin family member 13A)
- BIRC6 (baculoviral IAP repeat containing 6)
- PTBP1 (polypyrimidine tract binding protein 1)
- BIRC3 (baculoviral IAP repeat containing 3)
- LRRN3 (leucine rich repeat neuronal 3)
- GALNT3 (polypeptide N-acetylgalactosaminyltransferase 3)
- GALNT7 (polypeptide N-acetylgalactosaminyltransferase 7)
- YWHAG (tyrosine 3-monooxygenase/tryptophan 5-monooxygenase activation protein gamma)
- PSPH (phosphoserine phosphatase)
- MARCHF7 (membrane associated ring-CH-type finger 7)
- REV1 (REV1 DNA directed polymerase)
- ZC2HC1C (zinc finger C2HC-type containing 1C)
- THBS2 (thrombospondin 2)
- PRP4K (pre-mRNA processing factor kinase PRP4K)
- PFDN6 (prefoldin subunit 6)
- GDE1 (glycerophosphodiester phosphodiesterase 1)
- PI4K2A (phosphatidylinositol 4-kinase type 2 alpha)
- FGFBP3 (fibroblast growth factor binding protein 3)
- UBE2F (ubiquitin conjugating enzyme E2 F (putative))
- FMR1 (Fragile X messenger ribonucleoprotein 1)
- KLLN
- ASF1A (anti-silencing function 1A histone chaperone)
- YWHAQ (tyrosine 3-monooxygenase/tryptophan 5-monooxygenase activation protein theta)
- THBS1 (thrombospondin 1)
- BTBD3 (BTB domain containing 3)
- JDP2 (Jun dimerization protein 2)
- ENAH (ENAH actin regulator)
- BTG3 (BTG anti-proliferation factor 3)
- PDE4A (phosphodiesterase 4A)
- PCDH10 (protocadherin 10)
- KCNJ6 (potassium inwardly rectifying channel subfamily J member 6)
- AAK1 (AP2 associated kinase 1)
- DDX39A (DExD-box helicase 39A)
- CLNS1A (chloride nucleotide-sensitive channel 1A)
- TOP1 (DNA topoisomerase I)
- ATG4D (autophagy related 4D cysteine peptidase)
- LRCH2 (leucine rich repeats and calponin homology domain containing 2)
- ROCK2 (Rho associated coiled-coil containing protein kinase 2)
- JUN (Jun proto-oncogene, AP-1 transcription factor subunit)
- NME7 (NME/NM23 family member 7)
- FAM76B (family with sequence similarity 76 member B)
- KMT5A (lysine methyltransferase 5A)
- BLOC1S5 (biogenesis of lysosomal organelles complex 1 subunit 5)
- SCN4B (sodium voltage-gated channel beta subunit 4)
- PHF6 (PHD finger protein 6)
- SCHIP1 (schwannomin interacting protein 1)
- PMAIP1 (phorbol-12-myristate-13-acetate-induced protein 1)
- LMO4 (LIM domain only 4)
- PDE4D (phosphodiesterase 4D)
- EMP2 (epithelial membrane protein 2)

Score weaker than -0.2, or not scored (286):
EYA4, KIF26B, UBE2N, GHR, KCTD15, LARP4B, NFIA, TNPO1, DDX3X, NEXMIF, CTNNB1, PCSK5, CANX, NFIB, HDGF, SIK2, TXLNG, PTPRF, ESRRG, ECE1, PRDM16, DDX3Y, CNOT1, TSPAN5, ROCK1,
UBE2E3, FAM107A, LLGL1, CACNA2D1, PGM2L1, DTX3, SGTB, MIDN, ZNF710, SEPTIN6, CILK1, GNAI3, AP3M1, SESN3, IGF1R, C17orf104, LDLRAD4, EIF4B, SOS2, RBFOX2, EDC3, BAZ2A, KBTBD8, ANK1, ANK2,
TMCC1, TPD52, CBFA2T2, DCC, ADCYAP1R1, KLF7, ZEB2, SLC7A11, KLHL28, TMEM135, ATXN1, UBR3, USP34, MIER3, CCND2, OTUD7B, GABRA1, PDK3, STT3B, TSC22D2, HNRNPU, DHX15, HOXA9, PAX2, BOLL,
SRSF10, GALNT13, PVRL3, TMF1, ASXL3, STXBP5L, SRSF1, CYP2U1, FBXL16, YAF2, ZNF385D, MGAT4A, GTF2A1, SCN3A, SHC3, MYLK, LONRF3, USP8, FOXP1, SOCS7, CACNA2D2, FOXP2, DTNA, MDGA2, KCTD12,
MMP16, NFAT5, KIAA1549, PHLPP2, PTPRD, TOX, CUL3, SEMA6D, RAB11A, TMEM33, MYBL1, USP6NL, KMT2D, NUFIP2, GABRA3, SOX5, ZNF470, GABRB1, PRKAR2A, DCAF12, AZIN1, PTAR1, ZBTB10, WDR26, ASH1L,
SHROOM4, IRS1, PURB, TAOK1, INO80D, SLC25A16, KCND3, ZNF770, KIF5C, CECR2, USP24, MSH6, GNB1, PPARGC1A, TRIM71, TIA1, ZBTB20, AGPS, ITM2C, LSAMP, HEG1, AGO3, RLIM, DAB1, NXPH1,
STRBP, ATRX, HCN1, ANKRD13C, DNM3, DMD, BTBD7, ZFX, PRDM10, HP1BP3, TSPAN14, ATAD1, HOXD12, BBC3, XPO4, CHD7, GABBR2, NOL7, SLC23A2, SEPT11, ZFY, KDM6B, DPY19L1, ST8SIA3, NOTCH1,
QKI, MAP2, MRPS25, TM9SF4, TPM3, GLCCI1, NEGR1, TCF3, BMPR1A, RAB11B, EIF5A2, SV2A, IGFBP5, RAP1B, DPP6, U2SURP, LHX1, KLC2, HIPK2, MTMR2, ACAP2, HCN4, MBNL1, EIF1, ZNF461,
MFSD6, MAPK8, CAND1, RSBN1L, MBD1, HIPK1, CSNK1G1, ZNF638, ARID4A, GAN, ATF7IP, ASB6, SOX1, HIVEP3, ZNF367, MGA, KTN1, PTPN4, SLITRK4, VPS54, KAT6A, GRM1, DIP2C, FAM168A, MEX3B,
BICD2, DCBLD2, MEX3A, ELP4, NCOA2, TNR, RUNX1, PRDM15, CTDSPL2, SMARCA4, HNRNPF, CDK6, TCF12, CNIH1, ARF6, ITGB8, PCF11, TMED7, PCDH9, ZNF804B, PGGT1B, JAKMIP2, QTMAN, GJC1, ZNF532,
CHD9, TET2, MLLT10, ZNF276, TFEC, ATXN1L, RBM18, TMEM200C, SIAE, CADM1, AHR, RREB1, STK24, SSPN, RTF1, HMGB3, WDR47, FAT3, KAT6B, TIAL1, C20orf194, ADGRG1, DDIT4, PSME4, BBX,
ZC3H6, FUBP3, KIF3A, RORB, FGFR3, TMEM98, CYRIB, PTPRJ, MYOCD, UHMK1, PLXNC1

microRNA family: miR-139 (seed CUACAGU)
Members: bta-miR-139 UCUACAGUGCACGUGUCUCCAGU
